Quinolate metabolism in Ixodes ricinus

Class: Secondary metabolite metabolism. Proteins placed by automatic annotation (unreviewed entries).

Member: aminocarboxymuconate-semialdehyde decarboxylase (EC 4.1.1.45). Genes: V5HRW4, V5IDF0
  (2Z,4Z)-2-amino-3-carboxymuconate 6-semialdehyde + H(+) = 2-aminomuconate 6-semialdehyde + CO2 [RHEA:16557]
